# Redox homeostasis > glutathione-based redox regulation > glutathione biosynthesis

Organism: Petunia axillaris
Source: MapMan bin assignment (PLAZA 5.0)

Redox homeostasis > glutathione-based redox regulation > glutathione biosynthesis > gamma-glutamyl:cysteine ligase (1):
Peaxi162Scf00119g00083

Redox homeostasis > glutathione-based redox regulation > glutathione biosynthesis > glutathione synthetase (GS) (1):
Peaxi162Scf00434g00336

Identifier: 10.3.1
Parent bin: Redox homeostasis > glutathione-based redox regulation
Child terms with annotated genes: Redox homeostasis > glutathione-based redox regulation > glutathione biosynthesis > gamma-glutamyl:cysteine ligase (1); Redox homeostasis > glutathione-based redox regulation > glutathione biosynthesis > glutathione synthetase (GS) (1)
